ferulate and sinapate biosynthesis

Organism: Zea mays Ky21
Source: MaizeGDB_E2P2_Ky21 E2P2 pathway table (computationally predicted pathway/genome database)

Identifier: PWY-5168
Pathway class: Cinnamate Biosynthesis
Linked pathways: sinapaldehyde -> phenylpropanoid biosynthesis; coniferaldehyde -> phenylpropanoid biosynthesis; sinapate -> sinapate ester biosynthesis
Evidence in the reference record: experimental
References: PMID 11960740, 14503002, 8972602, 11429408, 11967091, 12381722, 15161961, 10430877, 10468559, 14729911, 9721273

Summary (from the reference record of this pathway):
General background: The formation of the free hydroxycinnamic acids such as caffeate, ferulate and sinapate has long been thought to derive through a series of hydroxylation and methylation reactions at the phenolic ring of cinnamic acid (free phenylpropanoid acid biosynthesis). However, intensive research directed towards the biosynthesis of phenylpropanoids has led to a significant change of the layout and interconnectivity of this central pathway (phenylpropanoid biosynthesis) giving rise to the biosynthesis of a vast variety of major secondary metabolites such as flavonoids, lignins, lignans, stilbenes and aurones [PMID 11960740] [PMID 14503002]. The discovery of new enzymes involved in the metabolic sequence of phenyplpropanoids caused the revision of the pathway generating ferulate and sinapate (this pathway) which constitute precursors for e.g. hydroxycinnamic esters (sinapate ester biosynthesis) the main secondary metabolites found in the mustard family [PMID 8972602]. About the pathway: The main stream in the phenylpropanoid pathway has been demonstrated to lead from p-coumarate to the various monolignols via coumaroyl-CoA and coniferyl aldehyde as the main branching intermediates (phenylpropanoid biosynthesis). The phenylpropanoid 3-hydroxylation resulting in the formation of 3,4-hydroxylated phenylpropanoids and their further metabolization has been shown to involve hydroxycinnamoyl-CoA esters as substrates [PMID 11429408] [PMID 11967091] [PMID 12381722] [PMID 15161961] whereas 5-hydroxylation and 5-methylation occur on the level of hydroxycinnamaldehydes and/or hydroxycinnamyl alcohols [PMID 10468559] [PMID 10430877]. The formation of the free phenylpropanoid acids ferulate and sinapate is catalyzed via the oxidation of the corresponding cinnamaldehydes as proposed earlier [PMID 10468559]. The gene (REF1) encoding the enzyme catalyzing the reaction, i.e. cinnamaldehyde dehydrogenase was characterized in Arabidopsis thaliana [PMID 14729911] and shown to possess both coniferyl aldehyde- and sinapyl aldehyde dehydrogenase activity. This enzymatic activity has been found earlier in bacteria where coniferyl aldehyde was converted to ferulate [PMID 9721273].

Reaction steps:
1. H+ + coniferaldehyde + NADPH + dioxygen => 5-hydroxy-coniferaldehyde + NADP+ + H2O (EC 1.14.13; RXN-1142)
   no enzyme is linked to this step in the database
2. S-adenosyl-L-methionine + 5-hydroxy-coniferaldehyde => H+ + S-adenosyl-L-homocysteine + sinapaldehyde (EC 2.1.1.68; RXN-1143)
   enzyme: caffeate O-methyltransferase, encoded by Zm00031ab178990
3. sinapaldehyde + NADP+ + H2O => 2 H+ + sinapate + NADPH (EC 1.2.1; RXN-8014)
   no enzyme is linked to this step in the database
4. coniferaldehyde + NAD(P)+ + H2O => ferulate + NAD(P)H + 2 H+ (EC 1.2.1.68; RXN-1241)
   no enzyme is linked to this step in the database

Genes (1): Zm00031ab178990
